Ubiquinone and other terpenoid-quinone biosynthesis - Priestia sp. MF3
KEGG pathway prie00130
Organism: Priestia sp. MF3 (Prokaryotes > Bacteria > Bacilli > Priestia)
Genes are placed on KEGG's reference pathway by orthology. The organism may not use every step.
Only part of this genome's gene assignments is listed here.
Class: Metabolism > Metabolism of cofactors and vitamins

Reactions:
* (1R,6R)-6-Hydroxy-2-succinylcyclohexa-2,4-diene-1-carboxylate => 2-Succinylbenzoate. 2-Succinylbenzoate + H2O <=> (1R,6R)-6-Hydroxy-2-succinylcyclohexa-2,4-diene-1-carboxylate (R04031, EC 4.2.1.113). Catalysed by o-succinylbenzoate synthase: menC (ACN5XJ_05425), menC (ACN5XJ_24305).

Modules complete in this genome:
* Menaquinone biosynthesis, chorismate (+ polyprenyl-PP) => menaquinol (M00116)
